Regulation of mRNA stability by proteins that bind AU-rich elements

Organism: Mus musculus
Source: Reactome R-MMU-450531; GO: regulation of mRNA stability (GO:0043488)

Inferred computationally, by protein orthology, from the curated human pathway; names of forms and residue numbers follow that pathway's proteins.

Parent pathway: Metabolism of RNA
Contains the pathways:
- Tristetraprolin (TTP, ZFP36) binds and destabilizes mRNA
- Butyrate Response Factor 1 (BRF1) binds and destabilizes mRNA
- KSRP (KHSRP) binds and destabilizes mRNA
- HuR (ELAVL1) binds and stabilizes mRNA
- AUF1 (hnRNP D0) binds and destabilizes mRNA

PMID: 12440953, 12704645, 15460540, 16391004

Participating genes (sub-pathways included) (72): Adrm1, Akt1, Anp32a, Dcp1a, Dcp2, Dis3, Eif4g1, Elavl1, Exosc1, Exosc2, Exosc3, Exosc4, Exosc5, Exosc6, Exosc7, Exosc8, Exosc9, Hnrnpd, Hspa1a, Hspa1b, Hspa8, Hspb1, Khsrp, Mapkapk2, Nup214, Pabpc1, Parn, Prkca, Prkcd, Psma1, Psma2, Psma3, Psma4, Psma5, Psma6, Psma7, Psmb1, Psmb2, Psmb3, Psmb4, Psmb5, Psmb6, Psmb7, Psmc1, Psmc2, Psmc3, Psmc4, Psmc5, Psmc6, Psmd1, Psmd11, Psmd12, Psmd13, Psmd14, Psmd2, Psmd3, Psmd6, Psmd7, Psmd8, Rps27a, Set, Tnfsf13, Tnpo1, Uba52, Ubb, Ubc, Xpo1, Xrn1, Ywhab, Ywhaz, Zfp36, Zfp36l1